Pathway: Terpenoid backbone biosynthesis - Thermoleptolyngbya sichuanensis
KEGG pathway theu00900
Organism: Thermoleptolyngbya sichuanensis (Prokaryotes > Bacteria > Cyanobacteriota > Thermoleptolyngbya)
Derived from the reference map by orthology, which does not show that the pathway is active here.
Class: Metabolism > Metabolism of terpenoids and polyketides

Terpenoids, also known as isoprenoids, are a large class of natural products consisting of isoprene (C5) units. There are two biosynthetic pathways, the mevalonate pathway and the non-mevalonate pathway or the MEP/DOXP pathway, for the terpenoid building blocks: isopentenyl diphosphate (IPP) and dimethylallyl diphosphate (DMAPP). The action of prenyltransferases then generates higher-order building blocks: geranyl diphosphate (GPP), farsenyl diphosphate (FPP), and geranylgeranyl diphosphate (GGPP), which are the precursors of monoterpenoids (C10), sesquiterpenoids (C15), and diterpenoids (C20), respectively. Condensation of these building blocks gives rise to the precursors of sterols (C30) and carotenoids (C40). The MEP/DOXP pathway is absent in higher animals and fungi, but in green plants the MEP/DOXP and mevalonate pathways co-exist in separate cellular compartments. The MEP/DOXP pathway, operating in the plastids, is responsible for the formation of essential oil monoterpenes and linalyl acetate, some sesquiterpenes, diterpenes, and carotenoids and phytol. The mevalonate pathway, operating in the cytosol, gives rise to triterpenes, sterols, and most sesquiterpenes.

## C5 isoprenoid biosynthesis, non-mevalonate pathway (module M00096, complete in this genome)
Step 1: D-Glyceraldehyde 3-phosphate + Pyruvate <=> 1-Deoxy-D-xylulose 5-phosphate. Pyruvate + D-Glyceraldehyde 3-phosphate <=> 1-Deoxy-D-xylulose 5-phosphate + CO2 (R05636, EC 2.2.1.7). Catalysed by 1-deoxy-D-xylulose-5-phosphate synthase: HPC62_11355.
Step 2: 1-Deoxy-D-xylulose 5-phosphate => 2-C-Methyl-D-erythritol 4-phosphate. 2-C-Methyl-D-erythritol 4-phosphate + NADP+ <=> 1-Deoxy-D-xylulose 5-phosphate + NADPH + H+ (R05688, EC 1.1.1.267). Catalysed by 1-deoxy-D-xylulose-5-phosphate reductoisomerase: HPC62_19045.
Step 3: 2-C-Methyl-D-erythritol 4-phosphate => 4-(Cytidine 5'-diphospho)-2-C-methyl-D-erythritol. 2-C-Methyl-D-erythritol 4-phosphate + CTP <=> 4-(Cytidine 5'-diphospho)-2-C-methyl-D-erythritol + Diphosphate (R05633, EC 2.7.7.60). Catalysed by 2-C-methyl-D-erythritol 4-phosphate cytidylyltransferase: HPC62_20035.
Step 4: 4-(Cytidine 5'-diphospho)-2-C-methyl-D-erythritol => 2-Phospho-4-(cytidine 5'-diphospho)-2-C-methyl-D-erythritol. 4-(Cytidine 5'-diphospho)-2-C-methyl-D-erythritol + ATP <=> 2-Phospho-4-(cytidine 5'-diphospho)-2-C-methyl-D-erythritol + ADP (R05634, EC 2.7.1.148). Catalysed by 4-diphosphocytidyl-2-C-methyl-D-erythritol kinase: HPC62_12210.
Step 5: 2-Phospho-4-(cytidine 5'-diphospho)-2-C-methyl-D-erythritol => 2-C-Methyl-D-erythritol 2,4-cyclodiphosphate. 2-Phospho-4-(cytidine 5'-diphospho)-2-C-methyl-D-erythritol <=> 2-C-Methyl-D-erythritol 2,4-cyclodiphosphate + CMP (R05637, EC 4.6.1.12). Catalysed by 2-C-methyl-D-erythritol 2,4-cyclodiphosphate synthase: HPC62_13775.
Step 6: 2-C-Methyl-D-erythritol 2,4-cyclodiphosphate => 1-Hydroxy-2-methyl-2-butenyl 4-diphosphate. 2-C-Methyl-D-erythritol 2,4-cyclodiphosphate + 2 Reduced ferredoxin <=> 1-Hydroxy-2-methyl-2-butenyl 4-diphosphate + H2O + 2 Oxidized ferredoxin (R08689, EC 1.17.7.1). Catalysed by (E)-4-hydroxy-3-methylbut-2-enyl-diphosphate synthase: ispG (HPC62_19415). Alternatively: 1-Hydroxy-2-methyl-2-butenyl 4-diphosphate + H2O + Oxidized flavodoxin <=> 2-C-Methyl-D-erythritol 2,4-cyclodiphosphate + Reduced flavodoxin (R10859, EC 1.17.7.3). Catalysed by (E)-4-hydroxy-3-methylbut-2-enyl-diphosphate synthase: ispG.
Step 7: 1-Hydroxy-2-methyl-2-butenyl 4-diphosphate => Isopentenyl diphosphate. 1-Hydroxy-2-methyl-2-butenyl 4-diphosphate + 2 Reduced ferredoxin + 2 H+ <=> Isopentenyl diphosphate + 2 Oxidized ferredoxin + H2O (R05884, EC 1.17.7.4). Catalysed by 4-hydroxy-3-methylbut-2-en-1-yl diphosphate reductase: HPC62_08045.
Step 8: Isopentenyl diphosphate <=> Dimethylallyl diphosphate (R01123, EC 5.3.3.2). Catalysed by isopentenyl-diphosphate Delta-isomerase: HPC62_22535.

## C10-C20 isoprenoid biosynthesis, bacteria (module M00364, complete in this genome)
Step 1: Dimethylallyl diphosphate + Isopentenyl diphosphate => Geranyl diphosphate. Dimethylallyl diphosphate + Isopentenyl diphosphate <=> Diphosphate + Geranyl diphosphate (R01658, EC 2.5.1.1). Catalysed by geranylgeranyl diphosphate synthase, type II: HPC62_01180.
Step 2: Geranyl diphosphate + Isopentenyl diphosphate => trans,trans-Farnesyl diphosphate. Geranyl diphosphate + Isopentenyl diphosphate <=> Diphosphate + trans,trans-Farnesyl diphosphate (R02003, EC 2.5.1.10). Catalysed by geranylgeranyl diphosphate synthase, type II: HPC62_01180.
Step 3: trans,trans-Farnesyl diphosphate + Isopentenyl diphosphate => Geranylgeranyl diphosphate. trans,trans-Farnesyl diphosphate + Isopentenyl diphosphate <=> Diphosphate + Geranylgeranyl diphosphate (R02061, EC 2.5.1.29). Catalysed by geranylgeranyl diphosphate synthase, type II: HPC62_01180.

## Further reactions
(S)-3-Hydroxy-3-methylglutaryl-CoA => (R)-Mevalonate. (R)-Mevalonate + CoA + 2 NADP+ <=> (S)-3-Hydroxy-3-methylglutaryl-CoA + 2 NADPH + 2 H+ (R02082, EC 1.1.1.34). Catalysed by hydroxymethylglutaryl-CoA reductase (NADPH): HPC62_10920.
trans-Anhydromevalonate 5-phosphate => Isopentenyl phosphate. trans-Anhydromevalonate 5-phosphate <=> Isopentenyl phosphate + CO2 (R12895, EC 4.1.1.126). Catalysed by flavin prenyltransferase: HPC62_12620.
1-Hydroxy-2-methyl-2-butenyl 4-diphosphate => Dimethylallyl diphosphate. Dimethylallyl diphosphate + 2 Oxidized ferredoxin + H2O <=> 1-Hydroxy-2-methyl-2-butenyl 4-diphosphate + 2 Reduced ferredoxin + 2 H+ (R08210, EC 1.17.7.4). Catalysed by 4-hydroxy-3-methylbut-2-en-1-yl diphosphate reductase: HPC62_08045.
Geranyl diphosphate => all-trans-Nonaprenyl diphosphate. Geranyl diphosphate + 7 Isopentenyl diphosphate <=> all-trans-Nonaprenyl diphosphate + 7 Diphosphate (R09250, EC 2.5.1.84). Catalysed by all-trans-nonaprenyl-diphosphate synthase: sds (HPC62_12685).
trans,trans-Farnesyl diphosphate => di-trans,poly-cis-Undecaprenyl diphosphate. trans,trans-Farnesyl diphosphate + 8 Isopentenyl diphosphate <=> di-trans,poly-cis-Undecaprenyl diphosphate + 8 Diphosphate (R06447, EC 2.5.1.31). Catalysed by undecaprenyl diphosphate synthase: HPC62_10430.
Geranylgeranyl diphosphate => Phytyl diphosphate. Geranylgeranyl diphosphate + 3 H+ + 3 NADPH <=> Phytyl diphosphate + 3 NADP+ (R02063, EC 1.3.1.83). Catalysed by geranylgeranyl diphosphate/geranylgeranyl-bacteriochlorophyllide a reductase: chlP (HPC62_18410).
Geranylgeranyl diphosphate => all-trans-Nonaprenyl diphosphate. Geranylgeranyl diphosphate + 5 Isopentenyl diphosphate <=> all-trans-Nonaprenyl diphosphate + 5 Diphosphate (R09251, EC 2.5.1.85). Catalysed by all-trans-nonaprenyl-diphosphate synthase: sds.

## Modules complete in this genome
C10-C20 isoprenoid biosynthesis, bacteria (M00364)
C5 isoprenoid biosynthesis, non-mevalonate pathway (M00096)
